# Nutrient uptake > nitrogen assimilation > nitrate assimilation

Organism: Arabidopsis thaliana
Source: MapMan bin assignment (Mercator4 X4, Ensembl Plants 39)

Nutrient uptake > nitrogen assimilation > nitrate assimilation > nitrate reductase (1):
NIA1

Identifier: 25.1.4
Parent bin: Nutrient uptake > nitrogen assimilation
Child terms with annotated genes: Nutrient uptake > nitrogen assimilation > nitrate assimilation > nitrate reductase (1)
